One subsystem of KBase model GCF_000759535.1, a genome-scale metabolic model of Pseudomonas cremoricolorata: 5 reactions and 6 genes.
The model file names no subsystems; reactions are grouped by the subsystem or pathway that their identifiers have in BiGG, VMH, KEGG or MetaCyc, so a group may be only a fragment of its pathway.

1. Biotin synthase, EC 2.8.1.6
   S-Adenosyl-L-methionine + S + Dethiobiotin → L-Methionine + H+ + BIOT + 5'-Deoxyadenosine  (cytosol)
   Genes: LK03_RS03900

2. 2C-methyl-D-erythritol 2,4 cyclodiphosphate dehydratase
   NADH + H+ + 2-C-methyl-D-erythritol2-4-cyclodiphosphate → H2O + NAD + 1-Hydroxy-2-methyl-2-butenyl 4-diphosphate  (cytosol)
   Genes: LK03_RS01855

3. thiazole phosphate synthesis
   ATP + L-Tyrosine + L-Cysteine + 1-deoxy-D-xylulose5-phosphate → H2O + CO2 + PPi + AMP + L-Alanine + 2 H+ + 4-Methyl-5--2-phosphoethyl-thiazole + 4-Hydroxy-benzylalcohol  (cytosol)
   Genes: LK03_RS15950 and LK03_RS04395 and LK03_RS04390

4. Cobalt-precorrin-2 C(20)-methyltransferase, EC 2.1.1.151
   S-Adenosyl-L-methionine + 2 H+ + Cobalt-precorrin 2 ⇌ S-Adenosyl-homocysteine + Cobalt-precorrin 3  (cytosol)
   Genes: LK03_RS08420

5. S-adenosylmethione:2-demethylmenaquinone methyltransferase
   S-Adenosyl-L-methionine + 2-Demethylmenaquinone 8 → S-Adenosyl-homocysteine + H+ + Menaquinone 8  (cytosol)

Genes: LK03_RS03900, LK03_RS01855, LK03_RS15950, LK03_RS04395, LK03_RS04390, LK03_RS08420

Subsystem: Cofactor and Prosthetic Group Biosynthesis